Organism: Vicingus serpentipes. Proteins placed by automatic annotation (unreviewed entries).

Sub-pathway: sulfite from sulfate
Step 2 of 3: adenylyl-sulfate kinase (EC 2.7.1.25). Genes: cysC (FRY74_09460, A0A5C6RQW7)
  adenosine 5'-phosphosulfate + ATP = 3'-phosphoadenylyl sulfate + ADP + H(+) [RHEA:24152]

Pathway: hydrogen sulfide biosynthesis (sulfur metabolism) in Vicingus serpentipes.
